Methionine biosynthesis in Dysgonomonas HDW5A

Genome GCF_011299555.1 (Bacteroidota); 6 of 10 orthologous groups present.

- ThrA, Homoserine dehydrogenase (COG0460; EC 1.1.1.3): G7050_RS04950 (WP_166112053.1, 814 aa)
- MetA, Homoserine O-succinyltransferase (COG1897; EC 2.3.1.46): G7050_RS15425 (WP_166117055.1, 317 aa)
- MET17, O-acetylhomoserine sulfhydrylase (COG2873; EC 2.5.1.49): G7050_RS08070 (WP_166113700.1, 431 aa), G7050_RS13870 (WP_166116456.1, 416 aa)
- MetH1, Methionine synthase I (cobalamin-dependent), methyltransferase domain (COG0646; EC 2.1.1.13): G7050_RS03855 (WP_166111449.1, 1230 aa)
- MetH2, Methionine synthase I, cobalamin-binding domain (COG1410; EC 2.1.1.13): G7050_RS03855 (WP_166111449.1, 1230 aa)
- MetK, S-adenosylmethionine synthetase (COG0192; EC 2.5.1.6): G7050_RS13385 (WP_166116260.1, 422 aa)
Not found in this genome: MetC (COG0626), MET2 (COG2021), MetE (COG0620), MetK2 (COG1812)
